Organism: Setaria viridis
Source: MapMan bin assignment (PLAZA 5.0)

Genes assigned to this bin (4):
LOC117845667, LOC117852974, LOC117861238, LOC117864549

MapMan bin: Lipid metabolism > lipid degradation > triacylglycerol lipase activities > diacyl-/triacylglycerol lipase activities > lipase (LIP)
Identifier: 5.7.1.2.2
Parent bin: Lipid metabolism > lipid degradation > triacylglycerol lipase activities > diacyl-/triacylglycerol lipase activities
